Organism: Actinomyces graevenitzii C83. Proteins placed by automatic annotation (unreviewed entries).

Sub-pathway: GMP from XMP (L-Gln route)
Step 1 of 1: GMP synthase (glutamine-hydrolyzing) (EC 6.3.5.2). Genes: guaA (HMPREF0045_01626, G9PHA2)
  XMP + L-glutamine + ATP + H2O = GMP + L-glutamate + AMP + diphosphate + 2 H(+) [RHEA:11680]

Pathway: GMP biosynthesis (purine metabolism) in Actinomyces graevenitzii C83.
